A KEGG organism pathway
Organism: Corynebacterium freiburgense (Prokaryotes > Bacteria > Actinomycetota > Corynebacterium)
The steps and any description are KEGG's general ones. This genome's genes are matched to them by orthology.

Reaction sequence 1
(1) Decaprenol phosphate + UDP-N-acetyl-D-glucosamine => GlcNAc-pyrophosphoryldecaprenol. UDP-N-acetyl-D-glucosamine + Decaprenol phosphate <=> UMP + GlcNAc-pyrophosphoryldecaprenol (R12075, EC 2.7.8.35). Catalysed by UDP-GlcNAc:undecaprenyl-phosphate/decaprenyl-phosphate GlcNAc-1-phosphate transferase: wecA (CFREI_05375).
(2) GlcNAc-pyrophosphoryldecaprenol + dTDP-L-rhamnose => Rhamnosyl-N-acetyl-glucosaminyl-decaprenyl diphosphate. dTDP-L-rhamnose + GlcNAc-pyrophosphoryldecaprenol <=> dTDP + Rhamnosyl-N-acetyl-glucosaminyl-decaprenyl diphosphate (R12077, EC 2.4.1.289). Catalysed by N-acetylglucosaminyl-diphospho-decaprenol L-rhamnosyltransferase: wbbL (CFREI_02990).
(3) Rhamnosyl-N-acetyl-glucosaminyl-decaprenyl diphosphate + UDP-alpha-D-galactofuranose => Glycolipid 3. UDP-alpha-D-galactofuranose + Rhamnosyl-N-acetyl-glucosaminyl-decaprenyl diphosphate <=> UDP + Glycolipid 3 (R12078, EC 2.4.1.287). Catalysed by rhamnopyranosyl-N-acetylglucosaminyl-diphospho-decaprenol beta-1,3/1,4-galactofuranosyltransferase: glfT1 (CFREI_00395).
(4) Glycolipid 3 => Glycolipid 4. UDP-alpha-D-galactofuranose + Glycolipid 3 <=> UDP + Glycolipid 4 (R12079, EC 2.4.1.287). Catalysed by rhamnopyranosyl-N-acetylglucosaminyl-diphospho-decaprenol beta-1,3/1,4-galactofuranosyltransferase: glfT1.
(5) Glycolipid 4 => Glycolipid 5. UDP-alpha-D-galactofuranose + Glycolipid 4 <=> UDP + Glycolipid 5 (R12080, EC 2.4.1.288). Catalysed by galactofuranosylgalactofuranosylrhamnosyl-N-acetylglucosaminyl-diphospho-decaprenol beta-1,5/1,6-galactofuranosyltransferase: glfT2 (CFREI_13075).

Further reactions
- AGP + Trehalose monomycolate => mAGP. Trehalose monomycolate + AGP <=> alpha,alpha-Trehalose + mAGP (R13278, EC 2.3.1.-). Catalysed by diacylglycerol O-acyltransferase / trehalose O-mycolyltransferase / mycolyltransferase Ag85: fbpC3 (CFREI_13060).

Other genes on the map
- aftA (CFREI_00360): Arabinofuranosyltransferase AftA [K13686; EC 2.4.2.46]
- CFREI_07820: Alpha-(1->3)-arabinofuranosyltransferase [K16647; EC 2.4.2.47]
- aftD (CFREI_12950): Alpha-(1->3)-arabinofuranosyltransferase [K16648; EC 2.4.2.-]
- lytR (CFREI_02980): Transcriptional regulator LytR [K27775]

This pathway is Arabinogalactan biosynthesis - Mycobacterium - Corynebacterium freiburgense.
KEGG pathway cfg00572
Class: Metabolism > Glycan biosynthesis and metabolism

Just like lipoarabinomannan (map00571), arabinogalactan (AG) is a major heteropolysaccharide found on the mycobacterium cell wall. AG consists of a linear galactan chain of galactofuranosyl (Galf) residues covalently connected to peptidoglycan (PG), with branches of three similar arabinan chains comprising arabinofuranosyl (Araf) residues. The non-reducing ends of arabinans are often covalently attached to the long fatty acids of mycolic acids. Thus, the covalently linked network of PG and mycolylated AG, termed the mycolyl-arabinogalactan-peptidoglycan (mAGP) complex, forms an exceptionally robust cell wall and provides a permeability barrier to antibiotics.

Modules complete in this genome
- Galactofuranan biosynthesis, decaprenyl phosphate + UDP-GlcNAc (+ dTDP-Rha/UDP-Galf) => GL-5 (M00888)
